Urea cycle in Crocuta crocuta

Class: Nitrogen metabolism. Proteins placed by automatic annotation (unreviewed entries).

Sub-pathway: L-citrulline from L-ornithine and carbamoyl phosphate
Step 1 of 1: ornithine carbamoyltransferase (EC 2.1.3.3). Genes: Otc (FOF47_R10816, A0A6G1BG74)
  carbamoyl phosphate + L-ornithine = L-citrulline + phosphate + H(+) [RHEA:19513]

Sub-pathway: (N(omega)-L-arginino)succinate from L-aspartate and L-citrulline
Step 1 of 1: argininosuccinate synthase (EC 6.3.4.5). Genes: Ass1 (FOF47_R20118, A0A6G1AS85)
  L-citrulline + L-aspartate + ATP = 2-(N(omega)-L-arginino)succinate + AMP + diphosphate + H(+) [RHEA:10932]

Sub-pathway: L-arginine and fumarate from (N(omega)-L-arginino)succinate
Step 1 of 1: argininosuccinate lyase (EC 4.3.2.1). Genes: Asl (FOF47_R14954, A0A6G1AGR9)
  2-(N(omega)-L-arginino)succinate = fumarate + L-arginine [RHEA:24020]

Sub-pathway: L-ornithine and urea from L-arginine
Step 1 of 1: arginase (EC 3.5.3.1). Genes: Arg1 (FOF47_R21207, A0A6G1AIR7), Arg2 (FOF47_R20209, A0A6G1AUV9)
  L-arginine + H2O = urea + L-ornithine [RHEA:20569]
